[NiFe] hydrogenase maturation in Acetitomaculum ruminis DSM 5522

Class: Protein modification. Proteins placed by automatic annotation (unreviewed entries).

Member. Genes: SAMN05216249_11357 (A0A1I0Z756)
  C-terminal L-cysteinyl-[HypE protein] + carbamoyl phosphate + ATP + H2O = C-terminal S-carboxamide-L-cysteinyl-[HypE protein] + AMP + phosphate + diphosphate + H(+) [RHEA:55636]
